Propanoyl-CoA degradation in Hyalella azteca

Class: Metabolic intermediate metabolism. Proteins placed by automatic annotation (unreviewed entries).

Sub-pathway: succinyl-CoA from propanoyl-CoA
Step 1 of 3: propionyl-CoA carboxylase (EC 6.4.1.3). Genes: LOC108665480 (A0A8B7N2C2)
  propanoyl-CoA + hydrogencarbonate + ATP = (S)-methylmalonyl-CoA + ADP + phosphate + H(+) [RHEA:23720]
  butanoyl-CoA + hydrogencarbonate + ATP = (2S)-ethylmalonyl-CoA + ADP + phosphate + H(+) [RHEA:59520]
